Pathway: Cyanoamino acid metabolism - Ectobacillus sp. JY-23
KEGG pathway ecto00460
Organism: Ectobacillus sp. JY-23 (Prokaryotes > Bacteria > Bacilli > Ectobacillus)
Projected from a reference pathway through KEGG orthologs, so not all of it need apply to this organism.
Class: Metabolism > Metabolism of other amino acids

[Reactions]
  L-Asparagine => L-Aspartate. L-Asparagine + H2O <=> L-Aspartate + Ammonia (R00485, EC 3.5.1.1). Catalysed by L-asparaginase: MUG87_05045.
  Dhurrin => (S)-4-Hydroxymandelonitrile. Dhurrin + H2O <=> (S)-4-Hydroxymandelonitrile + beta-D-Glucose (R10035, EC 3.2.1.21). Catalysed by beta-glucosidase: MUG87_13900.
  Glycine <=> L-Serine. 5,10-Methylenetetrahydrofolate + Glycine + H2O <=> Tetrahydrofolate + L-Serine (R00945, EC 2.1.2.1). Catalysed by glycine hydroxymethyltransferase: MUG87_11650.
  Prunasin => Mandelonitrile. Prunasin + H2O <=> Mandelonitrile + D-Glucose (R02558, EC 3.2.1.21). Catalysed by beta-glucosidase: MUG87_13900.
  Amygdalin => Prunasin. Prunasin + D-Glucose <=> Amygdalin + H2O (R02985, EC 3.2.1.21). Catalysed by beta-glucosidase: MUG87_13900.
  Lotaustralin => (2R)-2-Hydroxy-2-methylbutanenitrile. Lotaustralin + H2O <=> (2R)-2-Hydroxy-2-methylbutanenitrile + beta-D-Glucose (R10039, EC 3.2.1.21). Catalysed by beta-glucosidase: MUG87_13900.
  Linamarin => Acetone cyanohydrin. Linamarin + H2O <=> Acetone cyanohydrin + beta-D-Glucose (R10040, EC 3.2.1.21). Catalysed by beta-glucosidase: MUG87_13900.
